A KEGG organism pathway
Organism: Neurospora tetrasperma (Eukaryotes > Fungi > Ascomycetes > Sordariomycetes)
The steps and any description are KEGG's general ones. This genome's genes are matched to them by orthology.

## Interactions and regulation (reference wiring, genes placed by orthology)
NEUTE1DRAFT_70135 is linked to NEUTE1DRAFT_71990 (relation type not given).
NEUTE1DRAFT_60133 is linked to NEUTE1DRAFT_92604 (relation type not given).
NEUTE1DRAFT_92604 is linked to NEUTE1DRAFT_69396 (relation type not given).
NEUTE1DRAFT_119044 is linked to NEUTE1DRAFT_69396 (relation type not given).

## Genes
NEUTE1DRAFT_55611 (NEUTE1DRAFT55611): hypothetical protein [K13335]
NEUTE1DRAFT_121971 (NEUTE1DRAFT121971): hypothetical protein [K13336]
NEUTE1DRAFT_119474 (NEUTE1DRAFT119474): hypothetical protein [K13337]
NEUTE1DRAFT_70135 (NEUTE1DRAFT70135): hypothetical protein [K13338; EC 3.6.4.-]
NEUTE1DRAFT_71990 (NEUTE1DRAFT71990): peroxisomal biogenesis factor 6 [K13339; EC 3.6.4.-]
NEUTE1DRAFT_60133 (NEUTE1DRAFT60133): hypothetical protein [K13341]
NEUTE1DRAFT_92604 (NEUTE1DRAFT92604): hypothetical protein [K13342]
NEUTE1DRAFT_69396 (NEUTE1DRAFT69396): hypothetical protein [K13343]
NEUTE1DRAFT_119044 (NEUTE1DRAFT119044): hypothetical protein [K13344]
NEUTE1DRAFT_80475 (NEUTE1DRAFT80475): hypothetical protein [K13345]
NEUTE1DRAFT_72255 (NEUTE1DRAFT72255): hypothetical protein [K13346; EC 2.3.2.27]
NEUTE1DRAFT_70608 (NEUTE1DRAFT70608): hypothetical protein [K06664; EC 2.3.2.27, 2.3.2.36]
NEUTE1DRAFT_89193 (NEUTE1DRAFT89193): hypothetical protein [K13348]
NEUTE1DRAFT_125616 (NEUTE1DRAFT125616): hypothetical protein [K13350]
NEUTE1DRAFT_118067 (NEUTE1DRAFT118067): hypothetical protein [K13352]
NEUTE1DRAFT_123470 (NEUTE1DRAFT123470): hypothetical protein [K13354]
NEUTE1DRAFT_82145 (NEUTE1DRAFT82145): hypothetical protein [K13354]
NEUTE1DRAFT_82643 (NEUTE1DRAFT82643): hypothetical protein [K13354]
NEUTE1DRAFT_119631 (NEUTE1DRAFT119631): hypothetical protein [K01796; EC 5.1.99.4]
NEUTE1DRAFT_84532 (NEUTE1DRAFT84532): hypothetical protein [K08764; EC 2.3.1.176]
NEUTE1DRAFT_68512 (NEUTE1DRAFT68512): 3-ketoacyl-CoA thiolase [K07513; EC 2.3.1.16]
NEUTE1DRAFT_77879 (NEUTE1DRAFT77879): 3-ketoacyl-CoA thiolase [K07513; EC 2.3.1.16]
NEUTE1DRAFT_87502 (NEUTE1DRAFT87502): 3-ketoacyl-CoA thiolase [K07513; EC 2.3.1.16]
NEUTE1DRAFT_120724 (NEUTE1DRAFT120724): sporulation protein SPS19 [K13237; EC 1.3.1.124]
NEUTE1DRAFT_144029 (NEUTE1DRAFT144029): hypothetical protein [K12663; EC 5.3.3.21]
NEUTE1DRAFT_147175 (NEUTE1DRAFT147175): hypothetical protein [K15628; EC 7.6.2.4]
(ALD),: peroxisomal long-chain fatty acid import protein [EC:7.6.2.4]
NEUTE1DRAFT_72016 (NEUTE1DRAFT72016): hypothetical protein [K15628; EC 7.6.2.4]
NEUTE1DRAFT_124791 (NEUTE1DRAFT124791): hypothetical protein [K01897; EC 6.2.1.3]
NEUTE1DRAFT_65022 (NEUTE1DRAFT65022): hypothetical protein [K01897; EC 6.2.1.3]
NEUTE1DRAFT_79498 (NEUTE1DRAFT79498): hypothetical protein [K01897; EC 6.2.1.3]
NEUTE1DRAFT_146476 (NEUTE1DRAFT146476): hypothetical protein [K13239; EC 5.3.3.8]
NEUTE1DRAFT_82095 (NEUTE1DRAFT82095): hypothetical protein [K03426; EC 3.6.1.22]
NEUTE1DRAFT_145504 (NEUTE1DRAFT145504): hypothetical protein [K00624; EC 2.3.1.7]
NEUTE1DRAFT_45753 (NEUTE1DRAFT45753): hypothetical protein [K00624; EC 2.3.1.7]
NEUTE1DRAFT_144523 (NEUTE1DRAFT144523): hypothetical protein [K00869; EC 2.7.1.36]
NEUTE1DRAFT_130518 (NEUTE1DRAFT130518): hypothetical protein [K00830; EC 2.6.1.44, 2.6.1.45, 2.6.1.51]
NEUTE1DRAFT_78436 (NEUTE1DRAFT78436): hypothetical protein [K00273; EC 1.4.3.3]
NEUTE1DRAFT_49798 (NEUTE1DRAFT49798): hypothetical protein [K00031; EC 1.1.1.42]
NEUTE1DRAFT_87136 (NEUTE1DRAFT87136): hypothetical protein [K00306; EC 1.5.3.1, 1.5.3.7]
NEUTE1DRAFT_147370 (NEUTE1DRAFT147370): hypothetical protein [K01640; EC 4.1.3.4]
NEUTE1DRAFT_145886 (NEUTE1DRAFT145886): hypothetical protein [K03781; EC 1.11.1.6]
NEUTE1DRAFT_63531 (NEUTE1DRAFT63531): catalase 3 [K03781; EC 1.11.1.6]
NEUTE1DRAFT_64217 (NEUTE1DRAFT64217): catalase 1 [K03781; EC 1.11.1.6]
NEUTE1DRAFT_123625 (NEUTE1DRAFT123625): hypothetical protein [K11187; EC 1.11.1.24]
NEUTE1DRAFT_89155 (NEUTE1DRAFT89155): superoxide dismutase [Cu-Zn] [K04565; EC 1.15.1.1]
NEUTE1DRAFT_115907 (NEUTE1DRAFT115907): manganese superoxide dismutase precursor [K04564; EC 1.15.1.1]
NEUTE1DRAFT_125800 (NEUTE1DRAFT125800): hypothetical protein [K04564; EC 1.15.1.1]
NEUTE1DRAFT_96274 (NEUTE1DRAFT96274): superoxide dismutase mitochondrial precursor [K04564; EC 1.15.1.1]
NEUTE1DRAFT_119163 (NEUTE1DRAFT119163): hypothetical protein [K08726; EC 3.3.2.10, 3.1.3.76]
NEUTE1DRAFT_130703 (NEUTE1DRAFT130703): xanthine dehydrogenase [K00106; EC 1.17.1.4, 1.17.3.2]

The pathway described above: Peroxisome - Neurospora tetrasperma
KEGG pathway nte04146
Class: Cellular Processes > Transport and catabolism
